One subsystem of EMBL GEMs Acidovorax konjaci DSM 7481, a genome-scale metabolic model of Acidovorax konjaci DSM 7481: 54 reactions and 35 genes.
The model file names no subsystems; reactions are grouped by the subsystem or pathway that their identifiers have in BiGG, VMH, KEGG or MetaCyc, so a group may be only a fragment of its pathway.

1. Acyl-CoA dehydrogenase (butanoyl-CoA), EC 1.3.99.3
   Butanoyl-CoA + FAD <=> Crotonoyl-CoA + FADH2  (cytosol)
   Genes: WP_092949683.1 or WP_092950740.1 or WP_092952864.1 or WP_092952866.1 or WP_092952971.1 or WP_092957465.1

2. 3-hydroxyacyl-CoA dehydratase (3-hydroxybutanoyl-CoA), EC 4.2.1.55
   (S)-3-Hydroxybutanoyl-CoA <=> Crotonoyl-CoA + H2O  (cytosol)
   Genes: WP_092949687.1 or WP_092950276.1 or WP_092952652.1 or WP_092954337.1 or WP_092956008.1

3. Acyl-CoA dehydrogenase (hexanoyl-CoA), EC 1.3.99.3
   FAD + Hexanoyl-CoA (n-C6:0CoA) <=> FADH2 + Trans-Hex-2-enoyl-CoA  (cytosol)
   Genes: WP_092949683.1 or WP_092950740.1 or WP_092952864.1 or WP_092952866.1 or WP_092952971.1 or WP_092957465.1

4. 3-hydroxyacyl-CoA dehydratase (3-hydroxyhexanoyl-CoA), EC 4.2.1.74
   (S)-3-Hydroxyhexanoyl-CoA <=> H2O + Trans-Hex-2-enoyl-CoA  (cytosol)
   Genes: WP_092949687.1 or WP_092952652.1 or WP_092954337.1 or WP_092956008.1

5. Acyl-CoA dehydrogenase (octanoyl-CoA), EC 1.3.99.3
   FAD + Octanoyl-CoA (n-C8:0CoA) <=> FADH2 + Trans-Oct-2-enoyl-CoA  (cytosol)
   Genes: WP_092949683.1 or WP_092950740.1 or WP_092952864.1 or WP_092952866.1 or WP_092957465.1

6. 3-hydroxyacyl-CoA dehydratase (3-hydroxyoctanoyl-CoA), EC 4.2.1.74
   (S)-3-Hydroxyoctanoyl-CoA <=> H2O + Trans-Oct-2-enoyl-CoA  (cytosol)
   Genes: WP_092949687.1 or WP_092952652.1 or WP_092954337.1 or WP_092956008.1

7. Acyl-CoA dehydrogenase (dodecanoyl-CoA), EC 1.3.99.3
   Dodecanoyl-CoA (n-C12:0CoA) + FAD => Trans-Dodec-2-enoyl-CoA + FADH2  (cytosol)
   Genes: WP_092949683.1 or WP_092950740.1 or WP_092952864.1 or WP_092952866.1 or WP_092957465.1

8. 3-hydroxyacyl-CoA dehydratase (3-hydroxydodecanoyl-CoA), EC 4.2.1.74
   (S)-3-Hydroxydodecanoyl-CoA <=> Trans-Dodec-2-enoyl-CoA + H2O  (cytosol)
   Genes: WP_092949687.1 or WP_092952652.1 or WP_092954337.1 or WP_092956008.1

9. Acyl-CoA dehydrogenase (tetradecanoyl-CoA), EC 1.3.99.3
   FAD + Tetradecanoyl-CoA (n-C14:0CoA) <=> FADH2 + Trans-Tetradec-2-enoyl-CoA  (cytosol)
   Genes: WP_092949683.1 or WP_092950740.1 or WP_092952864.1 or WP_092952866.1 or WP_092957465.1

10. 3-cis-2-trans-enoyl-CoA isomerase, EC 5.3.3.8
   Tetradecenoyl-CoA (n-C14:1CoA) <=> Trans-Tetradec-2-enoyl-CoA  (cytosol)
   Genes: WP_092953275.1 or WP_092954337.1 or WP_092956008.1

11. 3-hydroxyacyl-CoA dehydratase (3-hydroxytetradecanoyl-CoA), EC 4.2.1.74
   (S)-3-Hydroxytetradecanoyl-CoA <=> H2O + Trans-Tetradec-2-enoyl-CoA  (cytosol)
   Genes: WP_092949687.1 or WP_092952652.1 or WP_092954337.1 or WP_092956008.1

12. Acyl-CoA dehydrogenase (octadecanoyl-CoA)
   FAD + Stearoyl-CoA (n-C18:0CoA) <=> FADH2 + Trans-Octadec-2-enoyl-CoA  (cytosol)
   Genes: WP_092949683.1 or WP_092950740.1 or WP_092952864.1 or WP_092952866.1 or WP_092957465.1

13. 3-cis-2-trans-enoyl-CoA isomerase, EC 5.3.3.8
   Octadecenoyl-CoA (n-C18:1CoA) <=> Trans-Octadec-2-enoyl-CoA  (cytosol)
   Genes: WP_092953275.1 or WP_092954337.1 or WP_092956008.1

14. 3-hydroxyacyl-CoA dehydratase (3-hydroxyoctadecanoyl-CoA), EC 4.2.1.134
   (S)-3-Hydroxyoctadecanoyl-CoA <=> H2O + Trans-Octadec-2-enoyl-CoA  (cytosol)
   Genes: WP_092954337.1 or WP_092956008.1

15. 3-cis-2-trans-enoyl-CoA isomerase, EC 5.3.3.8
   Hexadecenoyl-CoA (n-C16:1CoA) <=> Trans-Hexadec-2-enoyl-CoA  (cytosol)
   Genes: WP_092953275.1 or WP_092954337.1 or WP_092956008.1

16. Acyl-CoA dehydrogenase (hexadecanoyl-CoA), EC 1.3.99.3
   FAD + Palmitoyl-CoA (n-C16:0CoA) <=> FADH2 + Trans-Hexadec-2-enoyl-CoA  (cytosol)
   Genes: WP_092949683.1 or WP_092950740.1 or WP_092952864.1 or WP_092952866.1 or WP_092957465.1

17. 3-hydroxyacyl-CoA dehydratase (3-hydroxyhexadecanoyl-CoA), EC 4.2.1.74
   (S)-3-Hydroxyhexadecanoyl-CoA <=> H2O + Trans-Hexadec-2-enoyl-CoA  (cytosol)
   Genes: WP_092949687.1 or WP_092952652.1 or WP_092954337.1 or WP_092956008.1

18. Acetyl-CoA C-acetyltransferase, EC 2.3.1.9
   2 Acetyl-CoA <=> Acetoacetyl-CoA + CoA  (cytosol)
   Genes: WP_092949689.1 or WP_092949919.1 or WP_092950275.1 or WP_092951753.1 or WP_092953654.1

19. 3-hydroxyacyl-CoA dehydrogenase (acetoacetyl-CoA), EC 1.1.1.35
   Acetoacetyl-CoA + H+ + NADH <=> (S)-3-Hydroxybutanoyl-CoA + NAD+  (cytosol)
   Genes: WP_092949687.1 or WP_092952313.1

20. 3-hydroxyacyl-CoA dehydrogenase (acetoacetyl-CoA), EC 1.1.1.35
   (S)-3-Hydroxybutanoyl-CoA + NAD+ => Acetoacetyl-CoA + H+ + NADH  (cytosol)
   Genes: WP_092950267.1 or WP_092950276.1 or WP_092953275.1

21. 3-ketoacyl-CoA thiolase, EC 2.3.1.9
   Acetoacetyl-CoA + CoA => 2 Acetyl-CoA  (cytosol)
   Genes: WP_092952975.1

22. Acetyl-CoA C-acyltransferase (butanoyl-CoA) (r), EC 2.3.1.9
   Acetyl-CoA + Butanoyl-CoA <=> 3-Oxohexanoyl-CoA + CoA  (cytosol)
   Genes: WP_092949689.1 or WP_092951753.1

23. 3-hydroxyacyl-CoA dehydrogenase (3-oxohexanoyl-CoA), EC 1.1.1.35
   3-Oxohexanoyl-CoA + H+ + NADH <=> (S)-3-Hydroxyhexanoyl-CoA + NAD+  (cytosol)
   Genes: WP_092949687.1 or WP_092952313.1

24. 3-hydroxyacyl-CoA dehydrogenase (3-oxohexanoyl-CoA), EC 1.1.1.35
   (S)-3-Hydroxyhexanoyl-CoA + NAD+ => 3-Oxohexanoyl-CoA + H+ + NADH  (cytosol)
   Genes: WP_092950267.1 or WP_092953275.1

25. Acetyl-CoA C-acyltransferase (hexanoyl-CoA) (r), EC 2.3.1.9
   Acetyl-CoA + Hexanoyl-CoA (n-C6:0CoA) <=> 3-Oxooctanoyl-CoA + CoA  (cytosol)
   Genes: WP_092949689.1 or WP_092951753.1

26. 3-hydroxyacyl-CoA dehydrogenase (3-oxooctanoyl-CoA), EC 1.1.1.35
   3-Oxooctanoyl-CoA + H+ + NADH <=> (S)-3-Hydroxyoctanoyl-CoA + NAD+  (cytosol)
   Genes: WP_092949687.1 or WP_092952313.1

27. 3-hydroxyacyl-CoA dehydrogenase (3-oxooctanoyl-CoA), EC 1.1.1.35
   (S)-3-Hydroxyoctanoyl-CoA + NAD+ => 3-Oxooctanoyl-CoA + H+ + NADH  (cytosol)
   Genes: WP_092950267.1 or WP_092953275.1

28. Acetyl-CoA C-acyltransferase (octanoyl-CoA) (r), EC 2.3.1.9
   Acetyl-CoA + Octanoyl-CoA (n-C8:0CoA) <=> 3-Oxodecanoyl-CoA + CoA  (cytosol)
   Genes: WP_092949689.1 or WP_092951753.1

29. 3-hydroxyacyl-CoA dehydrogenase (3-oxodecanoyl-CoA), EC 1.1.1.35
   3-Oxodecanoyl-CoA + H+ + NADH <=> (S)-3-Hydroxydecanoyl-CoA + NAD+  (cytosol)
   Genes: WP_092949687.1 or WP_092952313.1

30. 3-hydroxyacyl-CoA dehydratase (3-hydroxydecanoyl-CoA), EC 4.2.1.74
   (S)-3-Hydroxydecanoyl-CoA <=> Trans-Dec-2-enoyl-CoA + H2O  (cytosol)
   Genes: WP_092949687.1 or WP_092952652.1 or WP_092954337.1 or WP_092956008.1

31. Acyl-CoA dehydrogenase (decanoyl-CoA), EC 1.3.99.3
   Decanoyl-CoA (n-C10:0CoA) + FAD <=> Trans-Dec-2-enoyl-CoA + FADH2  (cytosol)
   Genes: WP_092949683.1 or WP_092950740.1 or WP_092952864.1 or WP_092952866.1 or WP_092957465.1

32. 3-hydroxyacyl-CoA dehydrogenase (3-oxodecanoyl-CoA), EC 1.1.1.35
   (S)-3-Hydroxydecanoyl-CoA + NAD+ => 3-Oxodecanoyl-CoA + H+ + NADH  (cytosol)
   Genes: WP_092950267.1 or WP_092953275.1

33. Acetyl-CoA C-acyltransferase (dodecanoyl-CoA) (r), EC 2.3.1.9
   Acetyl-CoA + Dodecanoyl-CoA (n-C12:0CoA) <=> 3-Oxotetradecanoyl-CoA + CoA  (cytosol)
   Genes: WP_092949689.1 or WP_092951753.1

34. 3-hydroxyacyl-CoA dehydrogenase (3-oxotetradecanoyl-CoA), EC 1.1.1.35
   3-Oxotetradecanoyl-CoA + H+ + NADH <=> (S)-3-Hydroxytetradecanoyl-CoA + NAD+  (cytosol)
   Genes: WP_092949687.1 or WP_092952313.1

35. 3-hydroxyacyl-CoA dehydrogenase (3-oxotetradecanoyl-CoA), EC 1.1.1.35
   (S)-3-Hydroxytetradecanoyl-CoA + NAD+ => 3-Oxotetradecanoyl-CoA + H+ + NADH  (cytosol)
   Genes: WP_092950267.1 or WP_092953275.1

36. Acetyl-CoA C-acyltransferase (tetradecanoyl-CoA) (r), EC 2.3.1.9
   Acetyl-CoA + Tetradecanoyl-CoA (n-C14:0CoA) <=> 3-Oxohexadecanoyl-CoA + CoA  (cytosol)
   Genes: WP_092949689.1 or WP_092951753.1

37. 3-hydroxyacyl-CoA dehydrogenase (3-oxohexadecanoyl-CoA), EC 1.1.1.35
   3-Oxohexadecanoyl-CoA + H+ + NADH <=> (S)-3-Hydroxyhexadecanoyl-CoA + NAD+  (cytosol)
   Genes: WP_092949687.1 or WP_092952313.1

38. 3-hydroxyacyl-CoA dehydrogenase (3-oxohexadecanoyl-CoA), EC 1.1.1.35
   (S)-3-Hydroxyhexadecanoyl-CoA + NAD+ => 3-Oxohexadecanoyl-CoA + H+ + NADH  (cytosol)
   Genes: WP_092950267.1 or WP_092953275.1

39. Acetyl-CoA acyltransferase (hexadecanoyl-CoA), (r)
   3-Oxooctadecanoyl-CoA + CoA <=> Acetyl-CoA + Palmitoyl-CoA (n-C16:0CoA)  (cytosol)
   Genes: WP_092951753.1

40. Acetyl-CoA carboxylase, EC 6.4.1.2
   Acetyl-CoA + ATP + Bicarbonate => ADP + H+ + Malonyl-CoA + Phosphate  (cytosol)
   Genes: WP_092949070.1 and WP_092950354.1 and WP_092952712.1 and WP_092952715.1

41. Malonyl-CoA-ACP transacylase, EC 2.3.1.86
   Acyl carrier protein + Malonyl-CoA <=> CoA + Malonyl-[acyl-carrier protein]  (cytosol)
   Genes: WP_092949028.1 or WP_092949937.1 or (WP_003058049.1 and WP_092949028.1)

42. Fatty acid biosynthesis (n-C12:0)
   Acetoacetyl-ACP + 14 H+ + 4 Malonyl-[acyl-carrier protein] + 10 NADPH => 4 Acyl carrier protein + 4 CO2 + Dodecanoyl-ACP (n-C12:0ACP) + 5 H2O + 10 NADP+  (cytosol)
   Genes: (WP_092949030.1 and WP_092949520.1 and WP_092949595.1 and WP_092950629.1) or (WP_092949030.1 and WP_092949520.1 and WP_092950629.1 and WP_092953848.1)

43. Acetyl-CoA ACP transacylase, EC 2.3.1.86
   Acyl carrier protein + Acetyl-CoA <=> Acetyl-ACP + CoA  (cytosol)
   Genes: WP_092949026.1 or WP_092949030.1 or WP_092949597.1 or WP_092956912.1 or (WP_003058049.1 and WP_092949026.1)

44. Beta-ketoacyl-ACP synthase, EC 2.3.1.86
   Acetyl-ACP + H+ + Malonyl-[acyl-carrier protein] => Acyl carrier protein + Acetoacetyl-ACP + CO2  (cytosol)
   Genes: WP_092949026.1 or WP_092949030.1 or WP_092949597.1 or WP_092956912.1

45. Fatty acid biosynthesis (n-C14:0)
   Acetoacetyl-ACP + 17 H+ + 5 Malonyl-[acyl-carrier protein] + 12 NADPH => 5 Acyl carrier protein + 5 CO2 + 6 H2O + Myristoyl-ACP (n-C14:0ACP) + 12 NADP+  (cytosol)
   Genes: (WP_092949030.1 and WP_092949520.1 and WP_092949595.1 and WP_092950629.1) or (WP_092949030.1 and WP_092949520.1 and WP_092950629.1 and WP_092953848.1)

46. Fatty acid biosynthesis (n-C16:0)
   Acetoacetyl-ACP + 20 H+ + 6 Malonyl-[acyl-carrier protein] + 14 NADPH => 6 Acyl carrier protein + 6 CO2 + 7 H2O + 14 NADP+ + Palmitoyl-ACP (n-C16:0ACP)  (cytosol)
   Genes: (WP_092949030.1 and WP_092949520.1 and WP_092949595.1 and WP_092950629.1) or (WP_092949030.1 and WP_092949520.1 and WP_092950629.1 and WP_092953848.1)

47. 3-hydroxy-myristoyl-ACP synthesis
   Dodecanoyl-ACP (n-C12:0ACP) + 2 H+ + Malonyl-[acyl-carrier protein] + NADPH => (R)-3-Hydroxytetradecanoyl-[acyl-carrier protein] + Acyl carrier protein + CO2 + NADP+  (cytosol)
   Genes: WP_092949030.1 and WP_092949520.1

48. Beta-ketoacyl-ACP synthase (2), EC 2.3.1.180
   Acetyl-CoA + H+ + Malonyl-[acyl-carrier protein] => Acetoacetyl-ACP + CO2 + CoA  (cytosol)
   Genes: WP_092949026.1 or WP_092949030.1 or WP_092956912.1

49. Malonyl-ACP decarboxylase, EC 4.1.1.87
   H+ + Malonyl-[acyl-carrier protein] => Acetyl-ACP + CO2  (cytosol)
   Genes: WP_092949026.1 or WP_092949030.1 or WP_092949597.1 or WP_092956912.1

50. Acetyl-CoA C-acyltransferase (decanoyl-CoA) (r), EC 2.3.1.9
   3-Oxododecanoyl-CoA + CoA => Acetyl-CoA + Decanoyl-CoA (n-C10:0CoA)  (cytosol)
   Genes: WP_092949689.1 or WP_092951753.1

51. 3-hydroxyacyl-CoA dehydrogenase (3-oxododecanoyl-CoA), EC 1.1.1.35
   3-Oxododecanoyl-CoA + H+ + NADH <=> (S)-3-Hydroxydodecanoyl-CoA + NAD+  (cytosol)
   Genes: WP_092949687.1 or WP_092952313.1

52. 3-hydroxyacyl-CoA dehydrogenase (3-oxododecanoyl-CoA), EC 1.1.1.35
   (S)-3-Hydroxydodecanoyl-CoA + NAD+ => 3-Oxododecanoyl-CoA + H+ + NADH  (cytosol)
   Genes: WP_092950267.1 or WP_092953275.1

53. 3-hydroxyacyl-CoA dehydrogenase (3-oxooctadecanoyl-CoA), peroxisomal, EC 1.1.1.35
   3-Oxooctadecanoyl-CoA + H+ + NADH <=> (S)-3-Hydroxyoctadecanoyl-CoA + NAD+  (cytosol)
   Genes: WP_092952313.1

54. 3-hydroxyacyl-CoA dehydrogenase (3-oxooctadecanoyl-CoA), EC 1.1.1.35
   (S)-3-Hydroxyoctadecanoyl-CoA + NAD+ => 3-Oxooctadecanoyl-CoA + H+ + NADH  (cytosol)
   Genes: WP_092953275.1

Genes: WP_092949689.1, WP_092949919.1, WP_092950275.1, WP_092951753.1, WP_092953654.1, WP_092949070.1, WP_092950354.1, WP_092952712.1, WP_092952715.1, WP_092949683.1, WP_092950740.1, WP_092952864.1, WP_092952866.1, WP_092952971.1, WP_092957465.1, WP_092949026.1, WP_092949030.1, WP_092949597.1, WP_092956912.1, WP_003058049.1, WP_092949520.1, WP_092949595.1, WP_092950629.1, WP_092953848.1, WP_092953275.1, WP_092954337.1, WP_092956008.1, WP_092949687.1, WP_092950276.1, WP_092952652.1, WP_092952313.1, WP_092950267.1, WP_092952975.1, WP_092949028.1, WP_092949937.1

Subsystem: Membrane Lipid Metabolism